Biotin Metabolism in Aspergillus oryzae
Subsystem of panAsp_v1 (panAsp-GEM), a genome-scale metabolic model of Aspergillus oryzae. It holds 8 reactions and 6 genes.

1. 6-carboxyhexanoate-CoA ligase (r1789), EC 6.2.1.14
   pimelate + ATP + CoA -> AMP + pimeloyl-CoA + diphosphate  (cytoplasm)

2. 8-amino-7-oxononanoate synthase (r1790), EC 2.3.1.47
   L-alanine + pimeloyl-CoA -> 8-amino-7-oxononanoate + CO2 + CoA  (cytoplasm)
   Genes: AO090009000589 or AO090038000549

3. Adenosylmethionine-8-amino-7-oxononanoate transaminase (r1793), EC 2.6.1.62
   8-amino-7-oxononanoate + S-adenosyl-L-methionine -> 7,8-diaminononanoate + S-adenosyl-4-methylthio-2-oxobutanoate  (cytoplasm)
   Genes: AO090010000518;AO090005001000

4. Dethiobiotin synthase (r1794), EC 6.3.3.3
   ATP + CO2 + 7,8-diaminononanoate -> ADP + dethiobiotin + phosphate  (cytoplasm)
   Genes: AO090009000590

5. Biotin synthase (r1795), EC 2.8.1.6
   dethiobiotin + sulfur + 2 S-adenosyl-L-methionine -> biotin + 2 deoxyadenosine + 2 L-methionine  (cytoplasm)
   Genes: AO090005001071;AO090005001069

6. Biotin holocarboxylase synthetase/biotin-protein ligase (r1796), EC 6.3.4.9, 6.3.4.10, 6.3.4.11, 6.3.4.15
   ATP + biotin -> biotinyl-5'-AMP + diphosphate  (cytoplasm)
   Genes: AO090011000708

7. Biotin holocarboxylase synthetase/biotin-protein ligase (r1797), EC 6.3.4.9, 6.3.4.10, 6.3.4.11, 6.3.4.15
   biotinyl-5'-AMP + apo-[carboxylase] -> AMP + holo-[carboxylase]  (cytoplasm)
   Genes: AO090011000708

8. Adenosylmethionine-8-amino-7-oxononanoate transaminase (r1792), EC 2.6.1.62
   8-amino-7-oxononanoate + S-adenosyl-L-methionine -> 7,8-diaminononanoate + S-adenosyl-4-methylthio-2-oxobutanoate  (mitochondrion)
   Genes: AO090010000518;AO090005001000